Organism: Sphingomonas spermidinifaciens. Proteins placed by automatic annotation (unreviewed entries).

Member: molybdopterin synthase (EC 2.8.1.12). Genes: COC42_10185 (A0A2A4B0C8)
  2 [molybdopterin-synthase sulfur-carrier protein]-C-terminal-Gly-aminoethanethioate + cyclic pyranopterin phosphate + H2O = molybdopterin + 2 [molybdopterin-synthase sulfur-carrier protein]-C-terminal Gly-Gly + 2 H(+) [RHEA:26333]
Member: molybdopterin molybdotransferase (EC 2.10.1.1). Genes: COC42_01835 (A0A2A4B548)
  adenylyl-molybdopterin + molybdate = Mo-molybdopterin + AMP + H(+) [RHEA:35047]
Member: GTP 3',8-cyclase (EC 4.1.99.22). Genes: moaA (COC42_15390, A0A2A4B1A0)
  GTP + AH2 + S-adenosyl-L-methionine = (8S)-3',8-cyclo-7,8-dihydroguanosine 5'-triphosphate + 5'-deoxyadenosine + L-methionine + A + H(+) [RHEA:49576]
Member: cyclic pyranopterin monophosphate synthase (EC 4.6.1.17). Genes: moaC (COC42_01830, A0A2A4B6B5)
  (8S)-3',8-cyclo-7,8-dihydroguanosine 5'-triphosphate = cyclic pyranopterin phosphate + diphosphate [RHEA:49580]
Other members. Genes: moaB (COC42_03935, A0A2A4B516)

Pathway: molybdopterin biosynthesis (cofactor biosynthesis) in Sphingomonas spermidinifaciens.
